A KEGG organism pathway
Organism: Haematospirillum jordaniae (Prokaryotes > Bacteria > Alphaproteobacteria > Haematospirillum)
The steps and any description are KEGG's general ones. This genome's genes are matched to them by orthology.

[Reaction sequence 1 (genes listed for only part of it)]
1) D-Glucose 1-phosphate => dTDP-glucose. dTTP + D-Glucose 1-phosphate <=> Diphosphate + dTDP-glucose (R02328, EC 2.7.7.24). Catalysed by glucose-1-phosphate thymidylyltransferase: AY555_10360.
2) dTDP-glucose => dTDP-4-oxo-6-deoxy-D-glucose. dTDP-glucose <=> dTDP-4-oxo-6-deoxy-D-glucose + H2O (R06513, EC 4.2.1.46). Catalysed by dTDP-glucose 4,6-dehydratase: AY555_02550.
3) dTDP-4-oxo-6-deoxy-D-glucose => dTDP-4-dehydro-beta-L-rhamnose. Reaction R06514. No gene is listed for this step.
4) dTDP-4-dehydro-beta-L-rhamnose => dTDP-L-rhamnose. Reaction R02777. No gene is listed for this step.

[Further reactions]
* D-Glucose 1-phosphate <=> D-Glucose 6-phosphate (R08639, EC 5.4.2.2). Catalysed by phosphoglucomutase: AY555_00680.
* 1D-myo-Inositol 3-phosphate => myo-Inositol. 1D-myo-Inositol 3-phosphate + H2O <=> myo-Inositol + Orthophosphate (R01187, EC 3.1.3.25). Catalysed by myo-inositol-1(or 4)-monophosphatase: AY555_07410.
* D-Glucose => D-Glucose 6-phosphate. ATP + D-Glucose <=> ADP + D-Glucose 6-phosphate (R00299, EC 2.7.1.2). Catalysed by glucokinase: AY555_09940.

[Compounds on the reference map, across all species]
D-Glucose; D-Glucose 6-phosphate; D-Glucose 1-phosphate; myo-Inositol; Streptomycin; dTDP-4-dehydro-beta-L-rhamnose; 2,4,6/3,5-Pentahydroxycyclohexanone; dTDP-glucose; Streptidine 6-phosphate; Streptomycin 6-phosphate; 1-Amino-1-deoxy-scyllo-inositol; Dihydrostreptomycin 6-phosphate; 1-Amino-1-deoxy-scyllo-inositol 4-phosphate; 1-Guanidino-1-deoxy-scyllo-inositol 4-phosphate; 1D-1-Guanidino-3-amino-1,3-dideoxy-scyllo-inositol; dTDP-L-rhamnose; dTDP-L-dihydrostreptose; 1D-myo-Inositol 3-phosphate; 1-Guanidino-1-deoxy-scyllo-inositol; 1D-1-Guanidino-1-deoxy-3-dehydro-scyllo-inositol; O-(1->4)-alpha-L-Dihydrostreptosyl-streptidine 6-phosphate; NDP-N-methyl-L-glucosamine; N1-Amidinostreptamine 6-phosphate; dTDP-4-oxo-6-deoxy-D-glucose

The pathway described above: Streptomycin biosynthesis - Haematospirillum jordaniae
KEGG pathway hjo00521
Class: Metabolism > Biosynthesis of other secondary metabolites

Streptomycin is an aminocyclitol-aminoglycoside antibiotic produced by Streptomyces griseus. Streptomycin consists of aminocyclitol (streptidine), 6-deoxyhexose (streptose), and N-methyl-L-glucosamine moieties, which are formed by independent biosynthetic pathways. All of the moieties are derived from D-glucose. The streptidine moiety is synthesized via myo-inositol, which is then oxidized at C-1 and transaminated to give scyllo-inosamine. After phosphorylation, the compound is transamidinated by arginine. The same procedure is repeated at the C-3 position. The streptose moiety is made from D-glucose via a dTDP-glucose pathway. The exact biosynthetic route for the N-methyl-L-glucosamine moiety is unknown, though the biosynthetic gene cluster have been proposed.

[Related pathways]
* Polyketide sugar unit biosynthesis
